PpGpp biosynthesis in Kitasatospora xanthocidica

Class: Purine metabolism. Proteins placed by automatic annotation (unreviewed entries).

Sub-pathway: ppGpp from GTP
Step 1 of 2: GTP diphosphokinase (EC 2.7.6.5). Genes: DR950_13400 (A0A373A5I4)
  GTP + ATP = guanosine 3'-diphosphate 5'-triphosphate + AMP [RHEA:22088]
